beta-Alanine metabolism - Thalassoporum mexicanum
KEGG pathway pseu00410
Organism: Thalassoporum mexicanum (Prokaryotes > Bacteria > Cyanobacteriota > Thalassoporum)
Genes are placed on KEGG's reference pathway by orthology. The organism may not use every step.
Class: Metabolism > Metabolism of other amino acids

Reactions:
  beta-Alanine => Pantothenate. ATP + (R)-Pantoate + beta-Alanine <=> AMP + Diphosphate + Pantothenate (R02473, EC 6.3.2.1). Catalysed by pantoate ligase / CMP/dCMP kinase: Pse7367_3289.
  L-Aspartate => beta-Alanine. L-Aspartate <=> beta-Alanine + CO2 (R00489, EC 4.1.1.11). Catalysed by aspartate 1-decarboxylase: Pse7367_1442.
  3-Aminopropanal => beta-Alanine. 3-Aminopropanal + NAD+ + H2O <=> beta-Alanine + NADH + H+ (R00904, EC 1.2.1.3). Catalysed by aldehyde dehydrogenase (NAD+): Pse7367_2269.
  4-Aminobutyraldehyde => 4-Aminobutanoate. 4-Aminobutyraldehyde + NAD+ + H2O <=> 4-Aminobutanoate + NADH + H+ (R02549, EC 1.2.1.3). Catalysed by aldehyde dehydrogenase (NAD+): Pse7367_2269.
